Pathway: HIF-1 signaling pathway - Nannospalax galili (Upper Galilee mountains blind mole rat)
KEGG pathway ngi04066
Organism: Nannospalax galili (Upper Galilee mountains blind mole rat) (Eukaryotes > Animals > Mammals > Rodents)
Derived from the reference map by orthology, which does not show that the pathway is active here.
Class: Environmental Information Processing > Signal transduction

Interactions and regulation (reference wiring, genes placed by orthology)
* Key: -> activation, -| inhibition, => induced expression, =| repressed expression, --- binding, -+- dissociation, ..> indirect effect, -/- lost interaction, ... state change.
* Il6 -> Il6r
* Il6r -> Stat3 (indirect effect)
* Stat3 => Hif1a
* Ifng -> Ifngr1/Ifngr2
* Ifngr1/Ifngr2 -> Rela/Nfkb1 (indirect effect)
* Rela/Nfkb1 => Hif1a
* Ins/Egf/Igf1 -> Insr group (Insr, Egfr, Igf1r, Erbb2)
* Insr group -> Map2k1/Map2k2; Pik3cd group (Pik3cd, Pik3ca, Pik3cb, Pik3r2, Pik3r3, Pik3r1) (indirect effect)
* Map2k1/Map2k2 -> Mapk3/Mapk1
* Mapk3/Mapk1 -> Mknk1/Mknk2
* Mknk1/Mknk2 -> Eif4e/Eif4e2/Eif4e1b
* Pik3cd group -> Akt3/Akt2/Akt1
* Akt3/Akt2/Akt1 -> Mtor (indirect effect)
* Mtor -> Rps6kb2/Rps6kb1
* Rps6kb2/Rps6kb1 -> Rps6
* Lipopolysaccharide -> Tlr4
* Tlr4 -> Rela/Nfkb1 (indirect effect)
* the complex of Vhl + Rbx1 + Elob + Eloc -| Hif1a (ubiquitination)
* Nitric oxide -| Egln3/Egln1/Egln2
* Egln3/Egln1/Egln2 -> Hif1a
* Oxygen -> Egln3/Egln1/Egln2
* Fe2+ -> Egln3/Egln1/Egln2
* the complex of Arnt + Ep300/Crebbp + Hif1a => Timp1; Ltbr; Epo; 103748952 [TF]/103748954 [TF]; Tfrc; Vegfa; Flt1; Egf; Serpine1; Angpt1/Angpt2/Angpt4; Tek; Edn1; Nos2; Nos3; Hmox1; Nppa; Slc2a1; Pdk1/103728651 [PDK1]; Hk2 group (Hk2, Hk1, Hkdc1, Hk3); Pfkl group (Pfkl, Pfkp, Pfkm, 108489982 [pfkA]); Gapdh group (Gapdh, 103732150 [GAPDH], 103734404 [GAPDH], 103736085 [GAPDH], 103737766 [GAPDH], 103746849 [GAPDH]); Aldoa/Aldoc/Aldob; Pgk1 group (Pgk1, 103727374 [PGK], 103727387 [PGK], 103728290 [PGK]); Pfkfb3; Ldha group (Ldha, Ldhb, 103732974 [LDH], 103739303 [LDH]); Bcl2; Cdkn1a/Cdkn1b; Eno2/Eno1/Eno3
* Ascorbate -> Egln3/Egln1/Egln2
* 2-Oxoglutarate -> Egln3/Egln1/Egln2
* Cybb -> Superoxide
* Superoxide -> Plcg1/Plcg2/103725694 [PLCG2]
* Plcg1/Plcg2/103725694 [PLCG2] -> Diacylglycerol; D-myo-Inositol 1,4,5-trisphosphate
* Diacylglycerol -> Prkca/Prkcb/Prkcg
* Prkca/Prkcb/Prkcg -> Mtor
* Prkca/Prkcb/Prkcg -| Egln3/Egln1/Egln2
* Calcium cation -> Camk2b group (Camk2b, Camk2g, Camk2d, Camk2a)
* Camk2b group -> Ep300/Crebbp
* Pdk1/103728651 [PDK1] -| Pdha2 group (Pdha2, Pdha1, Pdhb, 103741428 [PDHA]) (phosphorylation)

Genes
* Ldha (103732966): lactate dehydrogenase A [K00016; EC 1.1.1.27]
* 103732974: L-lactate dehydrogenase C chain-like [K00016; EC 1.1.1.27]
* 103739303: L-lactate dehydrogenase A-like 6A [K00016; EC 1.1.1.27]
* Ldhb (103748808): lactate dehydrogenase B [K00016; EC 1.1.1.27]
* Gapdh (103727582): glyceraldehyde-3-phosphate dehydrogenase [K00134; EC 1.2.1.12]
* 103732150: glyceraldehyde-3-phosphate dehydrogenase-like [K00134; EC 1.2.1.12]
* 103734404: uncharacterized LOC103734404 [K00134; EC 1.2.1.12]
* 103736085: glyceraldehyde-3-phosphate dehydrogenase [K00134; EC 1.2.1.12]
* 103737766: glyceraldehyde-3-phosphate dehydrogenase [K00134; EC 1.2.1.12]
* 103746849: glyceraldehyde-3-phosphate dehydrogenase-like [K00134; EC 1.2.1.12]
* Pdha2 (103728085): pyruvate dehydrogenase (lipoamide) alpha 2 [K00161; EC 1.2.4.1]
* Pdha1 (103736226): pyruvate dehydrogenase (lipoamide) alpha 1 [K00161; EC 1.2.4.1]
* 103741428: pyruvate dehydrogenase E1 component subunit alpha, testis-specific form, mitochondrial [K00161; EC 1.2.4.1]
* Pdhb (103740537): pyruvate dehydrogenase (lipoamide) beta [K00162; EC 1.2.4.1]
* Hmox1 (103742105): heme oxygenase 1 [K00510; EC 1.14.14.18]
* Hk2 (103726981): hexokinase 2 [K00844; EC 2.7.1.1]
* Hk1 (103729731): hexokinase 1 [K00844; EC 2.7.1.1]
* Hkdc1 (103729733): hexokinase domain containing 1 [K00844; EC 2.7.1.1]
* Hk3 (103745389): hexokinase 3 [K00844; EC 2.7.1.1]
* Pfkl (103729352): phosphofructokinase, liver type [K00850; EC 2.7.1.11]
* Pfkp (103736246): phosphofructokinase, platelet [K00850; EC 2.7.1.11]
* Pfkm (103740624): phosphofructokinase, muscle [K00850; EC 2.7.1.11]
* 108489982: ATP-dependent 6-phosphofructokinase, platelet type [K00850; EC 2.7.1.11]
* Pik3cd (103733121): phosphatidylinositol-4,5-bisphosphate 3-kinase catalytic subunit delta [K00922; EC 2.7.1.153]
* Pik3ca (103738596): phosphatidylinositol-4,5-bisphosphate 3-kinase catalytic subunit alpha [K00922; EC 2.7.1.153]
* Pik3cb (103742946): phosphatidylinositol-4,5-bisphosphate 3-kinase catalytic subunit beta [K00922; EC 2.7.1.153]
* 103727374: phosphoglycerate kinase 2 [K00927; EC 2.7.2.3]
* 103727387: phosphoglycerate kinase 2-like [K00927; EC 2.7.2.3]
* 103728290: phosphoglycerate kinase 2-like [K00927; EC 2.7.2.3]
* Pgk1 (103737825): phosphoglycerate kinase 1 [K00927; EC 2.7.2.3]
* Pfkfb3 (103727299): 6-phosphofructo-2-kinase\/fructose-2,6-biphosphatase 3 [K01103; EC 2.7.1.105, 3.1.3.46]
* Plcg1 (103747244): phospholipase C gamma 1 [K01116; EC 3.1.4.11]
* Aldoa (103726384): aldolase, fructose-bisphosphate A [K01623; EC 4.1.2.13]
* Aldoc (103740044): aldolase, fructose-bisphosphate C [K01623; EC 4.1.2.13]
* Aldob (103749101): aldolase, fructose-bisphosphate B [K01623; EC 4.1.2.13]
* Eno2 (103727495): enolase 2 [K01689; EC 4.2.1.11]
* Eno1 (103732255): alpha-enolase [K01689; EC 4.2.1.11]
* Eno3 (103752200): enolase 3 [K01689; EC 4.2.1.11]
* Bcl2 (103740099): BCL2, apoptosis regulator [K02161]
* Nfkb1 (103728077): nuclear factor kappa B subunit 1 [K02580]
* Pik3r2 (103726879): phosphoinositide-3-kinase regulatory subunit 2 [K02649]
* Pik3r3 (103730305): phosphoinositide-3-kinase regulatory subunit 3 [K02649]
* Pik3r1 (103738715): phosphoinositide-3-kinase regulatory subunit 1 [K02649]
* Prkca (103742202): protein kinase C alpha [K02677; EC 2.7.11.13]
* Rps6 (103743962): ribosomal protein S6 [K02991]
* Ltbr (103727527): lymphotoxin beta receptor [K03159]
* Eif4e (103728056): eukaryotic translation initiation factor 4E [K03259]
* Eif4e2 (103738226): eukaryotic translation initiation factor 4E family member 2 [K03259]
* Eif4e1b (103745422): eukaryotic translation initiation factor 4E family member 1B [K03259]
* Rbx1 (103743488): ring-box 1 [K03868; EC 2.3.2.32]
* Cul2 (103734786): cullin 2 [K03870]
* Vhl (103751433): von Hippel-Lindau tumor suppressor [K03871]
* Eloc (103746623): elongin C [K03872]
* Elob (103744009): elongin B [K03873]
* Serpine1 (103733497): serpin family E member 1 [K03982]
* Egf (103742642): epidermal growth factor [K04357]
* Egfr (103748852): epidermal growth factor receptor [K04361; EC 2.7.10.1]
* Map2k1 (103736801): mitogen-activated protein kinase kinase 1 [K04368; EC 2.7.12.2]
* Map2k2 (103737276): mitogen-activated protein kinase kinase 2 [K04369; EC 2.7.12.2]
* Mapk3 (103726390): mitogen-activated protein kinase 3 [K04371; EC 2.7.11.24]
* Mapk1 (103741442): mitogen-activated protein kinase 1 [K04371; EC 2.7.11.24]
* Mknk1 (103730317): MAP kinase interacting serine/threonine kinase 1 [K04372; EC 2.7.11.1]
* Mknk2 (103737305): MAP kinase interacting serine/threonine kinase 2 [K04372; EC 2.7.11.1]
* Akt3 (103746884): AKT serine/threonine kinase 3 [K04456; EC 2.7.11.1]
* Akt2 (103750757): AKT serine/threonine kinase 2 [K04456; EC 2.7.11.1]
* Akt1 (103752536): AKT serine/threonine kinase 1 [K04456; EC 2.7.11.1]
* Ep300 (103743486): E1A binding protein p300 [K04498; EC 2.3.1.48]
* Crebbp (103744441): CREB binding protein [K04498; EC 2.3.1.48]
* Camk2b (103734983): calcium/calmodulin dependent protein kinase II beta [K04515; EC 2.7.11.17]
* Camk2g (103736933): calcium/calmodulin dependent protein kinase II gamma [K04515; EC 2.7.11.17]
* Camk2d (103743264): calcium/calmodulin dependent protein kinase II delta [K04515; EC 2.7.11.17]
* Camk2a (103747079): calcium/calmodulin dependent protein kinase II alpha [K04515; EC 2.7.11.17]
* Ins (103738986): insulin [K04526]
* Insr (103743312): insulin receptor [K04527; EC 2.7.10.1]
* Ifng (103745085): interferon gamma [K04687]
* Rps6kb2 (103725586): ribosomal protein S6 kinase B2 [K04688; EC 2.7.11.1]
* Rps6kb1 (103741760): ribosomal protein S6 kinase B1 [K04688; EC 2.7.11.1]
* Stat3 (103735896): signal transducer and activator of transcription 3 [K04692]
* Rela (103724994): RELA proto-oncogene, NF-kB subunit [K04735]
* Il6r (103751364): interleukin 6 receptor [K05055]
* Erbb2 (103743825): erb-b2 receptor tyrosine kinase 2 [K05083; EC 2.7.10.1]
* Igf1r (103749467): insulin like growth factor 1 receptor [K05087; EC 2.7.10.1]
* Flt1 (103727233): fms related tyrosine kinase 1 [K05096; EC 2.7.10.1]
* Tek (103730679): TEK receptor tyrosine kinase [K05121; EC 2.7.10.1]
* Ifngr1 (103724895): interferon gamma receptor 1 [K05132]
* Ifngr2 (103736453): interferon gamma receptor 2 [K05133]
* Il6 (103740849): interleukin 6 [K05405]
* Epo (103733506): erythropoietin [K05437]
* Vegfa (103730772): vascular endothelial growth factor A [K05448]
* Igf1 (103733723): insulin like growth factor 1 [K05459]
* Angpt1 (103748755): angiopoietin 1 [K05465]
* Angpt2 (103745287): angiopoietin 2 [K05466]
* Angpt4 (103735233): angiopoietin 4 [K05467]
* 103725694: 1-phosphatidylinositol 4,5-bisphosphate phosphodiesterase gamma-2-like [K05859; EC 3.1.4.11]
* Plcg2 (103748739): 1-phosphatidylinositol 4,5-bisphosphate phosphodiesterase gamma-2 [K05859; EC 3.1.4.11]
* Tfrc (103738518): transferrin receptor [K06503]
* Cdkn1b (103737662): cyclin dependent kinase inhibitor 1B [K06624]
* Cdkn1a (103739652): cyclin dependent kinase inhibitor 1A [K06625]
* Mtor (103732897): mechanistic target of rapamycin [K07203; EC 2.7.11.1]
* Slc2a1 (103741911): solute carrier family 2 member 1 [K07299]
* Hif1a (103747967): hypoxia inducible factor 1 alpha subunit [K08268]
* Epas1 (103725756): endothelial PAS domain protein 1 [K09095]
* Arnt (103729101): aryl hydrocarbon receptor nuclear translocator [K09097]
* Egln3 (103738632): egl-9 family hypoxia inducible factor 3 [K09592; EC 1.14.11.29]
* Egln1 (103744145): egl-9 family hypoxia inducible factor 1 [K09592; EC 1.14.11.29]
* Egln2 (103750775): egl-9 family hypoxia inducible factor 2 [K09592; EC 1.14.11.29]
* Tlr4 (103734505): toll like receptor 4 [K10160]
* 103728651: pyruvate dehydrogenase (acetyl-transferring) kinase isozyme 1, mitochondrial [K12077; EC 2.7.11.2]
* Pdk1 (103751806): pyruvate dehydrogenase kinase 1 [K12077; EC 2.7.11.2]
* Nppa (103747472): natriuretic peptide A [K12334]
* Nos2 (103724501): nitric oxide synthase 2 [K13241; EC 1.14.13.39]
* Nos3 (103745303): nitric oxide synthase 3 [K13242; EC 1.14.13.39]
* 103748952: serotransferrin-like [K14736]
* 103748954: inhibitor of carbonic anhydrase-like [K14736]
* Edn1 (103732886): endothelin 1 [K16366]
* Timp1 (103741625): TIMP metallopeptidase inhibitor 1 [K16451]
* Prkcb (103746928): protein kinase C beta [K19662; EC 2.7.11.13]
* Prkcg (103729666): protein kinase C gamma [K19663; EC 2.7.11.13]
* Cybb (103734151): cytochrome b-245 heavy chain [K21421; EC 1.-.-.-]
